Organism: Lotus japonicus
Source: MapMan bin assignment (PLAZA 5.0)

Genes assigned to this bin (1):
- Lj4g0018685

MapMan bin: Cell wall organisation > cutin and suberin > export > cuticular lipid exporter (PEC1)
Identifier: 21.9.4.3
Parent bin: Cell wall organisation > cutin and suberin > export
